Toluene degradation in Advenella kashmirensis (strain DSM 17095 / LMG 22695 / WT001)
Subsystem of Path2Models BMID000000142656, a genome-scale metabolic model of Advenella kashmirensis (strain DSM 17095 / LMG 22695 / WT001). It holds 6 reactions and 5 genes.
The model assigns no subsystems; reactions are grouped by the KEGG pathway of their KEGG reaction, so a group may be only a fragment of its pathway. Arrows are two-way because the pipeline did not curate directions.

1. 4-Methylmuconolactone lyase (decyclizing), EC 5.5.1.1, 5.5.1.7
   H(+) + 3-methyl-cis,cis-muconate <-> 4-carboxylatomethyl-4-methylbut-2-en-1,4-olide(1-)  (intracellular)
   Genes: TKWG_19600

2. dienelactone hydrolase, EC 3.1.1.45
   H2O + 3-Chloro-2-methyldienelactone <-> H(+) + 3-chloro-2-methyl-maleylacetate  (intracellular)
   Genes: TKWG_05175 or TKWG_07495

3. dienelactone hydrolase, EC 3.1.1.-, 3.1.1.45
   H2O + 2-chloro-5-methyl-dienelactone <-> H(+) + 2-chloro-5-methyl-maleylacetate  (intracellular)
   Genes: TKWG_05175 or TKWG_07495

4. muconate cycloisomerase, EC 5.5.1.1
   H(+) + 3-methyl-cis,cis-muconate <-> 4-carboxylatomethyl-3-methylbut-2-en-1,4-olide(1-)  (intracellular)
   Genes: TKWG_19600

5. Toluene,NADPH:oxogen oxidoreductase (3-hydroxylating), EC 1.14.13.-
   H2O + 3-phenylphenol + NADP(+) <-> H(+) + dioxygen + NADPH + toluene  (intracellular)
   Genes: TKWG_19045

6. toluene,NADH:oxygen oxidoreductase (1,2-hydroxylating), EC 1.14.12.11
   H(+) + NADH(2-) + dioxygen + toluene <-> toluene-cis-1,2-dihydrodiol + NAD(+)  (intracellular)
   Genes: TKWG_00640